Organism: uncultured Gellertiella, genome GCF_963457605.1 (Alphaproteobacteria); 5 of 12 orthologous groups of one pathway present.

- MenH, 2-succinyl-6-hydroxy-2,4-cyclohexadiene-1-carboxylate synthase (COG0596; EC 4.2.99.20): R2K59_RS00140 (WP_316650608.1, 256 aa), R2K59_RS01240 (WP_316654021.1, 261 aa), R2K59_RS05140 (WP_316655268.1, 262 aa), R2K59_RS06395 (WP_316656977.1, 334 aa), R2K59_RS11405 (WP_316651299.1, 281 aa), R2K59_RS11595 (WP_316651365.1, 262 aa), R2K59_RS12275 (WP_316657081.1, 276 aa), R2K59_RS16135 (WP_316653080.1, 271 aa), R2K59_RS17150 (WP_316653386.1, 273 aa), R2K59_RS17345 (WP_316653433.1, 317 aa), R2K59_RS17930 (WP_316653540.1, 299 aa)
  5-enolpyruvoyl-6-hydroxy-2-succinyl-cyclohex-3-ene-1-carboxylate = (1R,6R)-6-hydroxy-2-succinyl-cyclohexa-2,4-diene-1-carboxylate + pyruvate
- MenE/FadK, O-succinylbenzoic acid-CoA ligase (COG0318; EC 6.2.1.26): R2K59_RS03645 (WP_316654801.1, 1259 aa), R2K59_RS03675 (WP_316654817.1, 507 aa), R2K59_RS03685 (WP_316654822.1, 545 aa), R2K59_RS13215 (WP_316651994.1, 567 aa)
  2-succinylbenzoate + ATP + CoA = 2-succinylbenzoyl-CoA + AMP + diphosphate
- FadM, 1,4-dihydroxy-2-naphthoyl-CoA hydrolase (COG0824; EC 3.1.2.28): R2K59_RS04520 (WP_316655090.1, 496 aa), R2K59_RS06190 (WP_316655615.1, 145 aa)
  1,4-dihydroxy-2-naphthoyl-CoA + H2O = 1,4-dihydroxy-2-naphthoate + CoA + H(+)
- Add, 6-amino-6-deoxyfutalosine deaminase (COG1816; EC 3.5.4.40): R2K59_RS11840 (WP_316651421.1, 322 aa)
  6-amino-6-deoxyfutalosine + H2O + H(+) = futalosine + NH4(+)
- MtnN, Futalosine hydrolase (COG0775; EC 3.2.2.26): R2K59_RS12635 (WP_316651757.1, 226 aa), R2K59_RS16985 (WP_316653352.1, 500 aa)
  futalosine + H2O = dehypoxanthine futalosine + hypoxanthine
Not found in this genome: MenF (COG1169), MenD (COG1165), MenC (COG1441), MenB (COG0447), MenA (COG1575), MqnA (COG1427), MqnD (COG2107)

Pathway or system: Menaquinone biosynthesis.
